Malonyl-CoA biosynthesis in Radiobacillus deserti

Class: Lipid metabolism. Proteins placed by automatic annotation (unreviewed entries).

Sub-pathway: malonyl-CoA from acetyl-CoA
Step 1 of 1: biotin carboxylase (EC 6.3.4.14). Genes: accC (FN924_10420, A0A516KGS5)
  N(6)-biotinyl-L-lysyl-[protein] + hydrogencarbonate + ATP = N(6)-carboxybiotinyl-L-lysyl-[protein] + ADP + phosphate + H(+) [RHEA:13501]
Step 1 of 1: acetyl-CoA carboxytransferase (EC 2.1.3.15). Genes: accA (FN924_11990, A0A516KHH8), accD (FN924_11995, A0A516KHK7)
  N(6)-carboxybiotinyl-L-lysyl-[protein] + acetyl-CoA = N(6)-biotinyl-L-lysyl-[protein] + malonyl-CoA [RHEA:54728]
